# External stimuli response > light > UV-A/blue light

Organism: Cucumis sativus L.
Source: MapMan bin assignment (PLAZA 5.0)

External stimuli response > light > UV-A/blue light > cryptochrome-mediated photoperception (20):
CsaV3_6G014970, CsaV3_5G033600, CsaV3_7G026520, CsaV3_2G025890, CsaV3_1G009880, CsaV3_1G000190, CsaV3_7G000080, CsaV3_4G035310, CsaV3_2G014750, CsaV3_1G003910, CsaV3_6G036080, CsaV3_1G006650, CsaV3_3G020750, CsaV3_3G037250, CsaV3_6G040680, CsaV3_3G047490, CsaV3_5G018750, CsaV3_3G039100, CsaV3_3G015900, CsaV3_3G046930

External stimuli response > light > UV-A/blue light > phototropin-mediated photoperception (9):
CsaV3_1G005380, CsaV3_2G010730, CsaV3_3G012420, CsaV3_3G039500, CsaV3_4G007290, CsaV3_5G032620, CsaV3_6G009940, CsaV3_6G021920, CsaV3_7G002270

External stimuli response > light > UV-A/blue light > zeitlupe-mediated photoperception (4):
CsaV3_2G008460, CsaV3_5G014370, CsaV3_6G005020, CsaV3_7G024490

External stimuli response > light > UV-A/blue light > PLP-mediated photoperception (1):
CsaV3_5G032360

Identifier: 26.1.2
Parent bin: External stimuli response > light
Child terms with annotated genes: External stimuli response > light > UV-A/blue light > cryptochrome-mediated photoperception (20); External stimuli response > light > UV-A/blue light > phototropin-mediated photoperception (9); External stimuli response > light > UV-A/blue light > zeitlupe-mediated photoperception (4); External stimuli response > light > UV-A/blue light > PLP-mediated photoperception (1)
